# Chlorocyclohexane and chlorobenzene degradation - Nonomuraea gerenzanensis
KEGG pathway ngn00361
Organism: Nonomuraea gerenzanensis (Prokaryotes > Bacteria > Actinomycetota > Nonomuraea)
The steps and any description are KEGG's general ones. This genome's genes are matched to them by orthology.
Only part of this genome's gene assignments is listed here.
Class: Metabolism > Xenobiotics biodegradation and metabolism

Reactions
  2,5-Dichloro-carboxymethylenebut-2-en-4-olide => 2,5-Dichloro-4-oxohex-2-enedioate. 2,5-Dichloro-carboxymethylenebut-2-en-4-olide + H2O <=> 2,5-Dichloro-4-oxohex-2-enedioate (R06835, EC 3.1.1.45). Catalysed by carboxymethylenebutenolidase: LCN96_10680, LCN96_12610.
  cis-2-Chloro-4-carboxymethylenebut-2-en-1,4-olide => 2-Chloromaleylacetate. cis-2-Chloro-4-carboxymethylenebut-2-en-1,4-olide + H2O <=> 2-Chloromaleylacetate (R05511, EC 3.1.1.45). Catalysed by carboxymethylenebutenolidase: LCN96_10680, LCN96_12610.
  trans-4-Carboxymethylenebut-2-en-4-olide => 2-Maleylacetate. trans-4-Carboxymethylenebut-2-en-4-olide + H2O <=> 2-Maleylacetate (R06838, EC 3.1.1.45). Catalysed by carboxymethylenebutenolidase: LCN96_10680, LCN96_12610.
  cis-4-Carboxymethylenebut-2-en-4-olide => 2-Maleylacetate. cis-4-Carboxymethylenebut-2-en-4-olide + H2O <=> 2-Maleylacetate (R03893, EC 3.1.1.45). Catalysed by carboxymethylenebutenolidase: LCN96_10680, LCN96_12610.
  Protoanemonin => cis-Acetylacrylate. Protoanemonin + H2O <=> cis-Acetylacrylate (R05510, EC 3.1.1.45). Catalysed by carboxymethylenebutenolidase: LCN96_10680, LCN96_12610.
  2,3,5-Trichlorodienelactone => 2,3,5-Trichloromaleylacetate. 2,3,5-Trichlorodienelactone + H2O <=> 2,3,5-Trichloromaleylacetate (R09136, EC 3.1.1.45). Catalysed by carboxymethylenebutenolidase: LCN96_10680, LCN96_12610.
